Organism: Halomonas cerina. Proteins placed by automatic annotation (unreviewed entries).

Sub-pathway: 1,4-dihydroxy-2-naphthoate from chorismate
Step 6 of 7: 1,4-dihydroxy-2-naphthoyl-CoA synthase (EC 4.1.3.36). Genes: menB (FHR94_003556, A0A839VDR0)
  2-succinylbenzoyl-CoA + H(+) = 1,4-dihydroxy-2-naphthoyl-CoA + H2O [RHEA:26562]

Pathway: 1,4-dihydroxy-2-naphthoate biosynthesis (quinol/quinone metabolism) in Halomonas cerina.
